371142.5 (emmamglass/ProbioticsAndWomensHealth): Drug metabolism - other enzymes
Organism: Sphingobacterium daejeonense
12 reactions and 13 genes.
The model file names no subsystems; reactions are grouped by the subsystem or pathway that their identifiers have in BiGG, VMH, KEGG or MetaCyc, so a group may be only a fragment of its pathway.
Identifiers like dau:Daud_2046 are KEGG genes, often of other species, which seem to stand in for this genome's matching genes.

1. 5'-deoxy-5-fluorocytidine aminohydrolase (rxn11749_c), EC 3.5.4.5
   5'-Deoxy-5-fluorocytidine + H2O + H+ <-> Doxifluridine + NH3  (cytosol)
   Genes: dau:Daud_2046

2. S-Adenosyl-L-methionine:thiopurine S-methyltransferase (rxn02629_c), EC 2.1.1.67
   Thiopurine + S-Adenosyl-L-methionine -> Thiopurine S-methylether + S-Adenosyl-homocysteine + H+  (cytosol)
   Genes: ipi:CEW91_11585

3. S-Adenosyl-L-Methionine:6-Thioguanosine Monophosphate S-Methyltransferase (rxn11774_c), EC 2.1.1.67
   S-Adenosyl-L-methionine + 6-Thioguanosine monophosphate <-> 6-Methylthioguanosine monophosphate + S-Adenosyl-homocysteine + H+  (cytosol)
   Genes: ipi:CEW91_11585

4. S-Adenosyl-L-Methionine:6-Thioinosine 5'-Monophosphate S-Methyltransferase (rxn11767_c), EC 2.1.1.67
   S-Adenosyl-L-methionine + 6-Thioinosine 5'-monophosphate <-> 6-Methylthioinosine-5'-monophosphate + S-Adenosyl-homocysteine + H+  (cytosol)
   Genes: ipi:CEW91_11585

5. 6-Methylthiopurine 5'-Monophosphate Ribonucleotide:Diphosphate Phospho-D-Ribosyltransferase (rxn11766_c), EC 2.4.2.8
   6-Methylmercaptopurine + PRPP <-> 6-Methylthioinosine-5'-monophosphate + PPi + H+  (cytosol)
   Genes: smiz:4412673_03503

6. 5-fluorouridine:phosphate alpha-D-ribosyltransferase (rxn11757_c), EC 2.4.2.3
   5-FU + Ribose 1-phosphate -> 5-Fluorouridine + Phosphate  (cytosol)
   Genes: smiz:4412673_02983

7. ATP:5-fluorouridine 5'-phosphotransferase (rxn11760_c), EC 2.7.1.48
   5-Fluorouridine + ATP <-> 5-Fluorouridine monophosphate + ADP + H+  (cytosol)
   Genes: brr:C1N80_08300 or smiz:4412673_01083

8. ATP:5-fluorodeoxyuridine 5'-phosphotransferase (rxn11761_c), EC 2.7.1.21
   Floxuridine + ATP <-> 5-Fluorodeoxyuridine monophosphate + ADP + H+  (cytosol)
   Genes: smiz:4412673_03054

9. 6-Thioinosine 5'-Monophosphate:Diphosphate Phospho-D-Ribosyltransferase (rxn11765_c), EC 2.4.2.8
   Mercaptopurine + PRPP <-> 6-Thioinosine 5'-monophosphate + PPi + H+  (cytosol)
   Genes: smiz:4412673_03503

10. 6-thioinosine 5'-monophosphate:NAD+ oxidoreductase (rxn11768_c), EC 1.1.1.205
   6-Thioinosine 5'-monophosphate + H2O + NAD <-> 6-Thioxanthine 5'-monophosphate + NADH + H+  (cytosol)
   Genes: sdj:NCTC13534_02070 or mja:MJ_1616 or mig:Metig_1011 or dsa:Desal_1551

11. 6-Thioxanthine 5'-Monophosphate:L-Glutamine Amido-Ligase (Amp-Forming) (rxn11772_c), EC 6.3.5.2
   6-Thioxanthine 5'-monophosphate + H2O + ATP + L-Glutamine <-> 6-Thioguanosine monophosphate + PPi + AMP + L-Glutamate + 3 H+  (cytosol)
   Genes: chv:CHELV3228_0390 or sdj:NCTC13534_03814

12. 6-Thioguanosine Monophosphate:Diphosphate Phospho-D-Ribosyltransferase (rxn11773_c), EC 2.4.2.8
   Thioguanine + PRPP <-> PPi + H+ + 6-Thioguanosine monophosphate  (cytosol)
   Genes: smiz:4412673_03503

Genes: dau:Daud_2046, chv:CHELV3228_0390, sdj:NCTC13534_03814, brr:C1N80_08300, smiz:4412673_01083, sdj:NCTC13534_02070, mja:MJ_1616, mig:Metig_1011, dsa:Desal_1551, ipi:CEW91_11585, smiz:4412673_02983, smiz:4412673_03054, smiz:4412673_03503